# Sphingolipid metabolism - Pectobacterium polaris
KEGG pathway ppoa00600
Organism: Pectobacterium polaris (Prokaryotes > Bacteria > Enterobacteria > Pectobacterium)
Derived from the reference map by orthology, which does not show that the pathway is active here.
Only part of this genome's gene assignments is listed here.
Class: Metabolism > Lipid metabolism

## Reactions
Digalactosylceramide => Galactosylceramide. Digalactosylceramide + H2O <=> Galactosylceramide + D-Galactose (R04019, EC 3.2.1.22). Catalysed by alpha-galactosidase: BJK05_20210.
Sulfatide => Galactosylceramide. Sulfatide + H2O <=> Galactosylceramide + Sulfate (R04856, EC 3.1.6.8). Catalysed by arylsulfatase A: BJK05_19710.
Lactosylceramide => Glucosylceramide. Lactosylceramide + H2O <=> Glucosylceramide + D-Galactose (R03355, EC 3.2.1.23). Catalysed by beta-galactosidase: lacZ (BJK05_02090).
Lactosylceramide sulfate => Lactosylceramide. Lactosylceramide sulfate + H2O <=> Lactosylceramide + Sulfate (R12961, EC 3.1.6.8). Catalysed by arylsulfatase A: BJK05_19710.
alpha-D-Galactosyl-(1->4)-beta-D-galactosyl-(1->4)-beta-D-glucosyl-(1<->1)-ceramide => Lactosylceramide. alpha-D-Galactosyl-(1->4)-beta-D-galactosyl-(1->4)-beta-D-glucosyl-(1<->1)-ceramide + H2O <=> D-Galactose + Lactosylceramide (R03618, EC 3.2.1.22). Catalysed by alpha-galactosidase: BJK05_20210.
